# Nucleotide excision repair - Alkalicoccobacillus gibsonii
KEGG pathway bgi03420
Organism: Alkalicoccobacillus gibsonii (Prokaryotes > Bacteria > Bacilli > Alkalicoccobacillus)
Genes are placed on KEGG's reference pathway by orthology. The organism may not use every step.
Class: Genetic Information Processing > Replication and repair

Nucleotide excision repair (NER) is a mechanism to recognize and repair bulky DNA damage caused by compounds, environmental carcinogens, and exposure to UV-light. In humans hereditary defects in the NER pathway are linked to at least three diseases: xeroderma pigmentosum (XP), Cockayne syndrome (CS), and trichothiodystrophy (TTD). The repair of damaged DNA involves at least 30 polypeptides within two different sub-pathways of NER known as transcription-coupled repair (TCR-NER) and global genome repair (GGR-NER). TCR refers to the expedited repair of lesions located in the actively transcribed strand of genes by RNA polymerase II (RNAP II). In GGR-NER the first step of damage recognition involves XPC-hHR23B complex together with XPE complex (in prokaryotes, uvrAB complex). The following steps of GGR-NER and TCR-NER are similar.

Genes:
  BGM20_15130: transcription-repair coupling factor [K03723; EC 5.6.2.4]
  BGM20_11710: excinuclease ABC subunit A [K03701]
  BGM20_11715: excinuclease ABC subunit B [K03702]
  BGM20_08185: excinuclease ABC subunit C [K03703]
  BGM20_00145: ATP-dependent DNA helicase Rep [K03657; EC 5.6.2.4]
  BGM20_18470: ATP-dependent DNA helicase PcrA [K03657; EC 5.6.2.4]
  BGM20_10855: helicase [K03657; EC 5.6.2.4]
  BGM20_08490: DNA polymerase I [K02335; EC 2.7.7.7]
  ligA (BGM20_18475): DNA ligase (NAD(+)) LigA [K01972; EC 6.5.1.2]
